Folate Metabolism in Demequina globuliformis NBRC 106266
Subsystem of EMBL GEMs Demequina globuliformis NBRC 106266, a genome-scale metabolic model of Demequina globuliformis NBRC 106266. It holds 13 reactions and 10 genes.
The model file names no subsystems; reactions are grouped by the subsystem or pathway that their identifiers have in BiGG, VMH, KEGG or MetaCyc, so a group may be only a fragment of its pathway.

reaction | equation | compartment | EC | gene rule | PMID
FOLR2: Folate reductase | NADPH + Folate => 7,8-Dihydrofolate + NADP+ | cytosol | 1.5.1.3 | WP_062076469.1 | -
GCALDD: Glycolaldehyde dehydrogenase | Glycolaldehyde + H2O + NAD+ => Glycolate + 2 H+ + NADH | cytosol | 1.2.1.21 | WP_062077059.1 | -
HPPK: 2-amino-4-hydroxy-6-hydroxymethyldihydropteridine diphosphokinase | ATP + 2 Amino 4 hydroxy 6 hydroxymethyl 7 8 dihydropteridine => AMP + H+ + 2 Amino 4 hydroxy 6 hydroxymethyl 7 8 dihydropteridine diphosphate | cytosol | - | WP_083966772.1 | -
FOLD3: Dihydropteroate synthase | 4-Aminobenzoate + 2 Amino 4 hydroxy 6 hydroxymethyl 7 8 dihydropteridine diphosphate => Dihydropteroate + Diphosphate | cytosol | 2.5.1.15 | WP_062078500.1 | -
FOMETRi: Aminomethyltransferase | 5-Formyltetrahydrofolate + H+ => H2O + 5,10-Methenyltetrahydrofolate | cytosol | 2.1.2.10 | WP_062077304.1 or WP_062078514.1 | -
MTHFC: Methenyltetrahydrofolate cyclohydrolase | H2O + 5,10-Methenyltetrahydrofolate <=> 10-Formyltetrahydrofolate + H+ | cytosol | 3.5.4.9 | WP_062076829.1 | -
FTHFD: Formyltetrahydrofolate deformylase | 10-Formyltetrahydrofolate + H2O => Formate + H+ + 5,6,7,8-Tetrahydrofolate | cytosol | 3.5.1.10 | WP_062076834.1 | -
GLYCL: Glycine Cleavage System | Glycine + NAD+ + 5,6,7,8-Tetrahydrofolate => CO2 + 5,10-Methylenetetrahydrofolate + NADH + Ammonium | cytosol | 2.1.2.10 | WP_062077305.1 | -
MTHFD: Methylenetetrahydrofolate dehydrogenase (NADP) | 5,10-Methylenetetrahydrofolate + NADP+ <=> 5,10-Methenyltetrahydrofolate + NADPH | cytosol | 1.5.1.5 | WP_062076829.1 | -
THFAT: Tetrahydrofolate aminomethyltransferase | H2O + 5,10-Methenyltetrahydrofolate => 5-Formyltetrahydrofolate + H+ | cytosol | 2.1.2.10 | - | -
FTHFCL: 5 formethyltetrahydrofolate cyclo ligase | 5-Formyltetrahydrofolate + ATP => ADP + 5,10-Methenyltetrahydrofolate + Phosphate | cytosol | 6.3.3.2 | WP_062078514.1 | -
MTHFD2i: Methylenetetrahydrofolate dehydrogenase  NAD | 5,10-Methylenetetrahydrofolate + NAD+ => 5,10-Methenyltetrahydrofolate + NADH | cytosol | 1.5.1.15 | WP_062076829.1 | -
MTHFR3: 5 10 methylenetetrahydrofolatereductase  NADPH | 2 H+ + 5,10-Methylenetetrahydrofolate + NADPH => 5-Methyltetrahydrofolate + NADP+ | cytosol | 1.5.1.20 | WP_083966727.1 | -